One subsystem of Gut microbiome atlas model msp_1830, a genome-scale metabolic model of unclassified Muribaculaceae (metagenomic species pangenome msp_1830): 3 reactions.
The model file names no subsystems; reactions are grouped by the subsystem or pathway that their identifiers have in BiGG, VMH, KEGG or MetaCyc, so a group may be only a fragment of its pathway.

- 2 NADPH + 2 H+ + Trinitrotoluene -> H2O + 2 NADP + 4-Hydroxylamino-2,6-dinitrotoluene in the cytosol. rxn07804 (EC 1.-.-.-), no gene assigned.
- 2 NADH + 2 H+ + Trinitrotoluene -> H2O + 2 NAD + 4-Hydroxylamino-2,6-dinitrotoluene in the cytosol. rxn07807 (EC 1.-.-.-), no gene assigned.
- 2 NADH + 2 H+ + Trinitrotoluene <-> H2O + 2 NAD + 2-Hydroxylamino-4,6-dinitrotoluene in the cytosol. rxn07832 (EC 1.-.-.-), no gene assigned.

Subsystem: Nitrotoluene degradation